One subsystem of Gut microbiome atlas model msp_0485, a genome-scale metabolic model of unclassified Bacteroides (metagenomic species pangenome msp_0485): 18 reactions.
The model file names no subsystems; reactions are grouped by the subsystem or pathway that their identifiers have in BiGG, VMH, KEGG or MetaCyc, so a group may be only a fragment of its pathway.

- ATP + H+ + L-Tyrosine + tRNA(Tyr) -> PPi + AMP + L-Tyrosyl-tRNA(Tyr) in the cytosol. L-Tyrosine:tRNA(Tyr) ligase (AMP-forming) (EC 6.1.1.1), no gene assigned.
- ATP + L-Alanine + H+ + tRNA(Ala) -> PPi + AMP + L-Alanyl-tRNA in the cytosol. L-Alanine:tRNA(Ala) ligase (AMP-forming) (EC 6.1.1.7), no gene assigned.
- ATP + L-Arginine + H+ + tRNA(Arg) -> PPi + AMP + L-Arginyl-tRNA in the cytosol. L-Arginine:tRNA(Arg) ligase (AMP-forming) (EC 6.1.1.19), no gene assigned.
- ATP + H+ + L-Asparagine + tRNA(Asn) -> PPi + AMP + Asn-tRNA(Asn) in the cytosol. L-Asparagine:tRNA(Asn) ligase (AMP-forming) (EC 6.1.1.22), no gene assigned.
- ATP + H+ + L-Cysteine + tRNA(Cys) -> PPi + AMP + L-Cysteinyl-tRNA(Cys) in the cytosol. L-Cysteine:tRNA(Cys) ligase (AMP-forming) (EC 6.1.1.16), no gene assigned.
- ATP + L-Glutamine + H+ + tRNA(Gln) -> PPi + AMP + Gln-tRNA(Gln) in the cytosol. L-Glutamine:tRNA(Gln) ligase (AMP-forming) (EC 6.1.1.18), no gene assigned.
- ATP + Glycine + H+ + tRNA(Gly) -> PPi + AMP + Glycyl-tRNA(Gly) in the cytosol. Glycine:tRNA(Gly) ligase (AMP-forming) (EC 6.1.1.14), no gene assigned.
- ATP + H+ + L-Histidine + tRNA(His) -> PPi + AMP + L-Histidyl-tRNA(His) in the cytosol. L-Histidine:tRNA(His) ligase (AMP-forming) (EC 6.1.1.21), no gene assigned.
- ATP + H+ + L-Isoleucine + tRNA(Ile) -> PPi + AMP + L-Isoleucyl-tRNA(Ile) in the cytosol. L-Isoleucine:tRNA(Ile) ligase (AMP-forming) (EC 6.1.1.5), no gene assigned.
- ATP + H+ + L-Leucine + tRNA(Leu) -> PPi + AMP + L-Leucyl-tRNA in the cytosol. L-Leucine:tRNA(Leu) ligase (AMP-forming) (EC 6.1.1.4), no gene assigned.
- ATP + L-Methionine + H+ + tRNA(Met) -> PPi + AMP + L-Methionyl-tRNA in the cytosol. L-Methionine:tRNAMet ligase (AMP-forming) (EC 6.1.1.10), no gene assigned.
- ATP + L-Phenylalanine + H+ + tRNA(Phe) -> PPi + AMP + L-Phenylalanyl-tRNA(Phe) in the cytosol. L-Phenylalanine:tRNA(Ala) ligase (AMP-forming) (EC 6.1.1.20), no gene assigned.
- ATP + H+ + L-Proline + tRNA(Pro) -> PPi + AMP + L-Prolyl-tRNA(Pro) in the cytosol. L-Proline:tRNA(Pro) ligase (AMP-forming) (EC 6.1.1.15), no gene assigned.
- ATP + L-Serine + tRNA(Ser) -> PPi + AMP + L-Seryl-tRNA(Ser) in the cytosol. L-Serine:tRNA(Ser) ligase (AMP-forming) (EC 6.1.1.11), no gene assigned.
- ATP + L-Threonine + tRNA(Thr) -> PPi + AMP + L-Threonyl-tRNA(Thr) in the cytosol. L-Threonine:tRNA(Thr) ligase (AMP-forming) (EC 6.1.1.3), no gene assigned.
- ATP + L-Tryptophan + H+ + tRNA(Trp) -> PPi + AMP + L-Tryptophanyl-tRNA(Trp) in the cytosol. L-Tryptophan -tRNA(Trp) ligase (AMP-forming) (EC 6.1.1.2), no gene assigned.
- ATP + H+ + L-Valine + tRNA(Val) -> PPi + AMP + L-Valyl-tRNA(Val) in the cytosol. L-Valine:tRNAVal ligase (AMP-forming) (EC 6.1.1.9), no gene assigned.
- ATP + L-Aspartate + H+ + tRNA(Asp) -> PPi + AMP + L-Aspartyl-tRNA(Asp) in the cytosol. L-Aspartate:tRNA(Asp) ligase (AMP-forming) (EC 6.1.1.12, 6.1.1.23), no gene assigned.

Subsystem: Aminoacyl-tRNA biosynthesis